AGORA2 Dietzia cinnamea P4: Vitamin B12 metabolism
Organism: Dietzia cinnamea P4
28 reactions and 25 genes.

1. Cobinamide adenyltransferase (CBIAT), EC 2.5.1.17
   ATP + Cobinamide + H+ ⇌ Adenosyl cobinamide + triphosphate(5-)  (cytosol)
   Genes: g.28335.CDS.224 or g.28335.CDS.1695
   MetaNetX MNXR81868

2. Adenosyl cobinamide kinase (ADOCBIK), EC 2.7.1.156
   Adenosyl cobinamide + ATP → Adenosyl cobinamide phosphate + ADP + H+  (cytosol)
   Genes: g.28335.CDS.1537 or g.28335.CDS.2437
   MetaNetX MNXR81559

3. Adenosyl cobinamide phosphate guanyltransferase (ACBIPGT), EC 2.7.1.156
   Adenosyl cobinamide phosphate + GTP + H+ → Adenosine-GDP-cobinamide + Diphosphate  (cytosol)
   Genes: 910954.3.1391_35.peg or 910954.3.2222_35.peg
   MetaNetX MNXR356

4. Adenosylcobalamin 5-phosphate synthase (ADOCBLS), EC 3.1.3.73
   Adenosine-GDP-cobinamide + N1-(alpha-D-ribosyl)-5,6-dimethylbenzimidazole → Adenosylcobalamin + GMP + H+  (cytosol)
   MetaNetX MNXR81563

5. Adenosyl cobinamide kinase (GTP) (ADOCBIK2), EC 2.7.1.156
   Adenosyl cobinamide + GTP → Adenosyl cobinamide phosphate + GDP + H+  (cytosol)
   Genes: g.28335.CDS.2437 or g.28335.CDS.1537
   MetaNetX MNXR85460

6. precorrin-3B C17-methyltransferase (CPC3MT), EC 2.1.1.131
   S-Adenosyl-L-methionine + cobalt-precorrin 3 → S-Adenosyl-L-homocysteine + cobalt-precorrin 4  (cytosol)
   Genes: 910954.3.2676_8.peg
   MetaNetX MNXR68567

7. S adenosyl L methionine precorrin 1 C methyltransferase (P1CM)
   S-Adenosyl-L-methionine + Precorrin 1 ⇌ S-Adenosyl-L-homocysteine + dihydrosirohydrochlorin  (cytosol)
   Genes: g.28335.CDS.2092 or g.28335.CDS.814
   MetaNetX MNXR6043

8. S adenosyl L methionine uroporphyrinogen III C methyltransferase (UPP3MT3)
   S-Adenosyl-L-methionine + Uroporphyrinogen III ⇌ S-Adenosyl-L-homocysteine + H+ + Precorrin 1  (cytosol)
   Genes: g.28335.CDS.2092 or g.28335.CDS.814
   MetaNetX MNXR5475

9. precorrin-2 C20-methyltransferase (PC20M), EC 2.1.1.130
   S-Adenosyl-L-methionine + dihydrosirohydrochlorin → S-Adenosyl-L-homocysteine + H+ + Precorrin 3 A  (cytosol)
   Genes: 910954.3.2676_8.peg
   MetaNetX MNXR4115

10. Cobalamin biosynthesis protein CobG (PRE3A), EC 1.14.13.83
   H+ + 0.5 O2 + Precorrin 3 A → Precorrin 3B  (cytosol)
   Genes: 910954.3.1430_40.peg or 910954.3.2678_40.peg
   MetaNetX MNXR84093

11. precorrin-3B C17-methyltransferase (PC17M), EC 2.1.1.131
   S-Adenosyl-L-methionine + Precorrin 3B → S-Adenosyl-L-homocysteine + 3 H+ + Precorrin 4  (cytosol)
   Genes: 910954.3.2676_8.peg
   MetaNetX MNXR4114

12. precorrin-4 C11-methyltransferase (PC11M), EC 2.1.1.133
   S-Adenosyl-L-methionine + Precorrin 4 → S-Adenosyl-L-homocysteine + H+ + Precorrin 5  (cytosol)
   Genes: 910954.3.2674.peg
   MetaNetX MNXR4113

13. Precorrin 5 <=> Precorrin 6X (R05219), EC 2.1.1.152
   S-Adenosyl-L-methionine + H2O + Precorrin 5 → Acetate + S-Adenosyl-L-homocysteine + H+ + Precorrin 6A  (cytosol)
   Genes: 910954.3.2682.peg
   MetaNetX MNXR4564

14. precorrin-6A reductase (PC6AR), EC 1.3.1.54
   H+ + NADPH + Precorrin 6A → NADP+ + Precorrin 6B  (cytosol)
   Genes: 910954.3.1103_15.peg or 910954.3.1429_15.peg
   MetaNetX MNXR83575

15. precorrin-6Y C5,15-methyltransferase (decarboxylating) (PC6YM), EC 2.1.1.132
   2 S-Adenosyl-L-methionine + Precorrin 6B → 2 S-Adenosyl-L-homocysteine + CO2 + 2 H+ + Precorrin 8  (cytosol)
   Genes: 910954.3.2673_22_18.peg
   MetaNetX MNXR82040

16. precorrin-8X methylmutase (PC8XM), EC 5.4.1.2
   H+ + Precorrin 8 → Hydrogenobyrinate  (cytosol)
   Genes: 910954.3.2677_25.peg
   MetaNetX MNXR83577

17. Hydrogenobyrinate  <=> Hydrogenobyrinate a,c diamide (R05224), EC 6.3.5.9, 6.3.5.11
   2 ATP + 2 L-glutamine + H2O + Hydrogenobyrinate → 2 ADP + 2 L-glutamate + H+ + Hydrogenobyrinate a,c diamide + Diphosphate  (cytosol)
   Genes: 910954.3.1101_27.peg
   MetaNetX MNXR69835

18. cobaltochelatase (COCHL), EC 6.6.1.2
   ATP + Co2+ + H2O + Hydrogenobyrinate a,c diamide → ADP + Cob(II)yrinate a,c diamide + 3 H+ + phosphate  (cytosol)
   Genes: 910954.3.1099_48_47.peg or 910954.3.1099_48_47.peg
   MetaNetX MNXR82024

19. sirohydrochlorin dehydrogenase (NAD) (SHCHD2), EC 1.3.1.76, 2.1.1.107
   dihydrosirohydrochlorin + NAD+ → H+ + NADH + sirohydrochlorin  (cytosol)
   Genes: 910954.3.2683_1_2.peg or 910954.3.2683_1_2.peg or 910954.3.323_1_2.peg or 910954.3.323_1_2.peg
   MetaNetX MNXR69898

20. sirohydrochlorin ferrochelatase (SHCHF), EC 2.1.1.107, 1.3.1.76, 4.99.1.4
   Fe2+ + sirohydrochlorin → 3 H+ + Siroheme  (cytosol)
   Genes: g.28335.CDS.814 or g.28335.CDS.2092
   MetaNetX MNXR69900

21. precorrin-6A reductase (CPC6R), EC 1.3.1.54
   cobalt-precorrin 6 + H+ + NADPH → cobalt-dihydro-precorrin 6 + NADP+  (cytosol)
   Genes: 910954.3.1103_15.peg or 910954.3.1429_15.peg
   MetaNetX MNXR82030

22. precorrin-6Y C5,15-methyltransferase (decarboxylating) (CPC6MT), EC 2.1.1.132
   2 S-Adenosyl-L-methionine + cobalt-dihydro-precorrin 6 → 2 S-Adenosyl-L-homocysteine + CO2 + cobalt-precorrin 8 + H+  (cytosol)
   Genes: 910954.3.2673_22_18.peg
   MetaNetX MNXR71639

23. precorrin-8X methylmutase (CPC8MM), EC 5.4.1.2
   cobalt-precorrin 8 ⇌ Cobyrinate  (cytosol)
   Genes: 910954.3.2677_25.peg
   MetaNetX MNXR82041

24. Cob(II)yrinate a,c-diamide synthase (glutamine-hydrolysing) (CYRDAS), EC 6.3.1.-
   2 ATP + Cobyrinate + 2 L-glutamine + H2O → 2 ADP + Cob(II)yrinate a,c diamide + 2 L-glutamate + H+ + Diphosphate  (cytosol)
   Genes: 910954.3.1101_27.peg
   MetaNetX MNXR82083

25. cob(I)yrinic acid a,c-diamide adenosyltransferase (CYRDAAT), EC 2.5.1.17
   ATP + Cob(I)yrinate a,c diamide + H+ → Adenosyl cobyrinate diamide + triphosphate(5-)  (cytosol)
   Genes: 910954.3.1100_29.peg or 910954.3.419_31.peg
   MetaNetX MNXR82082

26. adenosylcobyric acid synthase (glutamine-hydrolysing) (ADCYRS), EC 6.3.5.10
   Adenosyl cobyrinate diamide + 4 ATP + 4 L-glutamine + 4 H2O → adenosyl-cobyric acid + 4 ADP + 4 L-glutamate + 4 H+ + 4 phosphate  (cytosol)
   Genes: 910954.3.1104.peg
   MetaNetX MNXR81554

27. alpha-ribazole 5-phosphate phosphatase (RZ5PP), EC 3.1.3.-
   N1-(5-Phospho-alpha-D-ribosyl)-5,6-dimethylbenzimidazole + H2O → phosphate + N1-(alpha-D-ribosyl)-5,6-dimethylbenzimidazole  (cytosol)
   MetaNetX MNXR4671

28. threonine-phosphate decarboxylase (THRPD), EC 4.1.1.81
   H+ + L-Threonine O-3-phosphate → D-1-Aminopropan-2-ol O-phosphate + CO2  (cytosol)
   Genes: 910954.3.1852.peg
   MetaNetX MNXR5061

Genes: 910954.3.1391_35.peg, 910954.3.2222_35.peg, 910954.3.1104.peg, g.28335.CDS.1537, g.28335.CDS.2437, g.28335.CDS.224, g.28335.CDS.1695, 910954.3.1099_48_47.peg, 910954.3.2676_8.peg, 910954.3.2673_22_18.peg, 910954.3.1103_15.peg, 910954.3.1429_15.peg, 910954.3.2677_25.peg, 910954.3.1100_29.peg, 910954.3.419_31.peg, 910954.3.1101_27.peg, g.28335.CDS.2092, g.28335.CDS.814, 910954.3.2674.peg, 910954.3.1430_40.peg, 910954.3.2678_40.peg, 910954.3.2682.peg, 910954.3.2683_1_2.peg, 910954.3.323_1_2.peg, 910954.3.1852.peg